Methionine Metabolism in Mycoplasma felis ATCC 23391
Subsystem of EMBL GEMs Mycoplasma felis ATCC 23391, a genome-scale metabolic model of Mycoplasma felis ATCC 23391. It holds 6 reactions and 3 genes.
The model file names no subsystems; reactions are grouped by the subsystem or pathway that their identifiers have in BiGG, VMH, KEGG or MetaCyc, so a group may be only a fragment of its pathway.

1. Cytosine 5 methyltransferase, EC 2.1.1.37
   S-Adenosyl-L-methionine + Cytosine ⇌ S-Adenosyl-L-homocysteine + H+ + 5-Methylcytosine  (cytosol)

2. Methionine adenosyltransferase, EC 2.5.1.6
   ATP + H2O + L-Methionine → S-Adenosyl-L-methionine + Phosphate + Diphosphate  (cytosol)
   Genes: WP_036431399.1

3. Methionine oxidation (spontaneous)
   Hydrogen peroxide + L-Methionine → H2O + L-Methionine Sulfoxide  (cytosol)
   Genes: none (spontaneous)

4. L-methionine-S-oxide reductase, EC 1.8.4.14
   L-Methionine Sulfoxide + Reduced thioredoxin → H2O + L-Methionine + Oxidized thioredoxin  (cytosol)
   Genes: WP_036430382.1 or WP_084271916.1

5. Methionine oxidation 2 (spontaneous)
   Hydrogen peroxide + L-Methionine → H2O + L-methionine-R-sulfoxide  (cytosol)
   Genes: none (spontaneous)

6. L-methionine-R-sulfoxide reductase, EC 1.8.4.14
   L-methionine-R-sulfoxide + Reduced thioredoxin → H2O + L-Methionine + Oxidized thioredoxin  (cytosol)
   Genes: WP_084271916.1